MapMan bin: Lipid metabolism > lipid degradation > fatty acid degradation
Species: Aegilops tauschii
Database: MapMan bin assignment (PLAZA 5.0)
Identifier: 5.7.3
Parent bin: Lipid metabolism > lipid degradation
Child terms with annotated genes: Lipid metabolism > lipid degradation > fatty acid degradation > peroxisomal long-chain acyl-CoA synthetase (LACS6/7) (2); Lipid metabolism > lipid degradation > fatty acid degradation > core beta-oxidation (11); Lipid metabolism > lipid degradation > fatty acid degradation > alternative beta-oxidation (2); Lipid metabolism > lipid degradation > fatty acid degradation > auxiliary degradation activities (8); Lipid metabolism > lipid degradation > fatty acid degradation > glyoxylate cycle (10)

Lipid metabolism > lipid degradation > fatty acid degradation > peroxisomal long-chain acyl-CoA synthetase (LACS6/7) (2):
AET4Gv20274400 AET5Gv20357300

Lipid metabolism > lipid degradation > fatty acid degradation > core beta-oxidation (11):
- AET7Gv20557900
- AET1Gv20275800
- AET1Gv20567000
- AET3Gv20169900
- AET7Gv20862600
- AET1Gv20369200
- AET1Gv20252000
- AET3Gv20188200
- AET6Gv20957100
- AET7Gv20361900
- AET6Gv20332000

Lipid metabolism > lipid degradation > fatty acid degradation > alternative beta-oxidation (2):
- AET2Gv20220300
- AET5Gv20786600

Lipid metabolism > lipid degradation > fatty acid degradation > auxiliary degradation activities (8):
AET1Gv20834500 AET3Gv20973000 AET2Gv20914100 AET3Gv20062500 AET1Gv20834200 AET7Gv20304000 AET3Gv20972700 AET2Gv20931000

Lipid metabolism > lipid degradation > fatty acid degradation > glyoxylate cycle (10):
AET2Gv20465900 AET2Gv20777100 AET3Gv20416800 AET4Gv20486800 AET4Gv20486900 AET4Gv20784000 AET5Gv20939300 AET5Gv20951500 AET6Gv20969300 AET7Gv20554500
